DOCK7: predicted functional interactions
Reactome functional interaction network. Organism: Homo sapiens.

- DOCK7 has a predicted functional interaction (classifier score) with ARHGEF2 (0.91), DOCK6 (0.88), DOCK8 (0.88), TSC1 (0.93).